Ubiquinone biosynthesis in Maritalea myrionectae

Class: Cofactor biosynthesis. Proteins placed by automatic annotation (unreviewed entries).

Member: 4-hydroxybenzoate polyprenyltransferase (EC 2.5.1.39). Genes: ubiA (MXMO3_02783, A0A2R4MHF0)
  all-trans-octaprenyl diphosphate + 4-hydroxybenzoate = 4-hydroxy-3-(all-trans-octaprenyl)benzoate + diphosphate [RHEA:27782]
Member: 2-methoxy-6-polyprenyl-1,4-benzoquinol methylase (EC 2.1.1.201); demethylmenaquinone methyltransferase (EC 2.1.1.163). Genes: ubiE (MXMO3_00183, A0A2R4M9L4)
  a 2-methoxy-6-(all-trans-polyprenyl)benzene-1,4-diol + S-adenosyl-L-methionine = a 5-methoxy-2-methyl-3-(all-trans-polyprenyl)benzene-1,4-diol + S-adenosyl-L-homocysteine + H(+) [RHEA:28286]
  a 2-demethylmenaquinol + S-adenosyl-L-methionine = a menaquinol + S-adenosyl-L-homocysteine + H(+) [RHEA:42640]
Member: 3-demethylubiquinol 3-O-methyltransferase (EC 2.1.1.64); 2-polyprenyl-6-hydroxyphenol methylase (EC 2.1.1.222). Genes: ubiG (MXMO3_00614, A0A2R4MAT6)
  a 3-demethylubiquinol + S-adenosyl-L-methionine = a ubiquinol + S-adenosyl-L-homocysteine + H(+) [RHEA:44380]
  a 3-(all-trans-polyprenyl)benzene-1,2-diol + S-adenosyl-L-methionine = a 2-methoxy-6-(all-trans-polyprenyl)phenol + S-adenosyl-L-homocysteine + H(+) [RHEA:31411]
Other members. Genes: MXMO3_00184 (A0A2R4M9P4), MXMO3_00314 (A0A2R4MA21), ubiU (MXMO3_02214, A0A2R4MFA8), ubiV (MXMO3_02215, A0A2R4MFD5), MXMO3_02149 (A0A2R4MFL9)
